L-tryptophan biosynthesis in Gluconacetobacter azotocaptans

Class: Amino-acid biosynthesis. Proteins placed by automatic annotation (unreviewed entries).

Sub-pathway: L-tryptophan from chorismate
Step 1 of 5: anthranilate synthase (EC 4.1.3.27). Genes: trpE (HLH34_13290, A0A7W4JU94)
  chorismate + L-glutamine = anthranilate + pyruvate + L-glutamate + H(+) [RHEA:21732]
Step 2 of 5: anthranilate phosphoribosyltransferase (EC 2.4.2.18). Genes: trpD (HLH34_13300, A0A7W4JU77)
  N-(5-phospho-beta-D-ribosyl)anthranilate + diphosphate = 5-phospho-alpha-D-ribose 1-diphosphate + anthranilate [RHEA:11768]
Step 3 of 5: phosphoribosylanthranilate isomerase (EC 5.3.1.24). Genes: trpF (HLH34_04135, A0A7W4JQN1)
  N-(5-phospho-beta-D-ribosyl)anthranilate = 1-(2-carboxyphenylamino)-1-deoxy-D-ribulose 5-phosphate [RHEA:21540]
Step 4 of 5: indole-3-glycerol-phosphate synthase (EC 4.1.1.48). Genes: trpC (HLH34_13305, A0A7W4JU60)
  1-(2-carboxyphenylamino)-1-deoxy-D-ribulose 5-phosphate + H(+) = (1S,2R)-1-C-(indol-3-yl)glycerol 3-phosphate + CO2 + H2O [RHEA:23476]
Step 5 of 5: tryptophan synthase (EC 4.2.1.20). Genes: trpA (HLH34_05015, A0A7W4JR00), trpB (HLH34_05020, A0A7W4JR22)
  (1S,2R)-1-C-(indol-3-yl)glycerol 3-phosphate + L-serine = D-glyceraldehyde 3-phosphate + L-tryptophan + H2O [RHEA:10532]
